Teichoic acid biosynthesis in Halalkalibacter nanhaiisediminis

Class: Cell wall biogenesis. Proteins placed by automatic annotation (unreviewed entries).

Member: N-acetylglucosaminyldiphosphoundecaprenol N-acetyl-beta-D-mannosaminyltransferase (EC 2.4.1.187). Genes: IQ10_00353 (A0A562QUK9)
  UDP-N-acetyl-alpha-D-mannosamine + N-acetyl-alpha-D-glucosaminyl-di-trans,octa-cis-undecaprenyl diphosphate = N-acetyl-beta-D-mannosaminyl-(1->4)-N-acetyl-alpha-D-glucosaminyl di-trans,octa-cis-undecaprenyl diphosphate + UDP + H(+) [RHEA:16053]
